# Protein biosynthesis > translation initiation > Pre-Initiation Complex (PIC) module > eIF3 mRNA-to-PIC binding complex > component eIF3g

Organism: Zostera marina
Source: MapMan bin assignment (PLAZA 5.0)

Genes assigned to this bin (1):
- Zosma02g22870

Identifier: 17.4.1.3.7
Parent bin: Protein biosynthesis > translation initiation > Pre-Initiation Complex (PIC) module > eIF3 mRNA-to-PIC binding complex
